Pathway: Glycolysis / Gluconeogenesis - Caulobacter vibrioides NA1000
KEGG pathway ccs00010
Organism: Caulobacter vibrioides NA1000 (Prokaryotes > Bacteria > Alphaproteobacteria > Caulobacter)
Projected from a reference pathway through KEGG orthologs, so not all of it need apply to this organism.
Class: Metabolism > Carbohydrate metabolism

Glycolysis is the process of converting glucose into pyruvate and generating small amounts of ATP (energy) and NADH (reducing power). It is a central pathway that produces important precursor metabolites: six-carbon compounds of glucose-6P and fructose-6P and three-carbon compounds of glycerone-P, glyceraldehyde-3P, glycerate-3P, phosphoenolpyruvate, and pyruvate. Acetyl-CoA, another important precursor metabolite, is produced by oxidative decarboxylation of pyruvate. When the enzyme genes of this pathway are examined in completely sequenced genomes, the reaction steps of three-carbon compounds from glycerone-P to pyruvate form a conserved core module, which is found in almost all organisms and which sometimes contains operon structures in bacterial genomes. Gluconeogenesis is a synthesis pathway of glucose from noncarbohydrate precursors. It is essentially a reversal of glycolysis with minor variations of alternative paths.

[Glycolysis, core module involving three-carbon compounds (module M00002, complete in this genome)]
1. Glycerone phosphate <=> D-Glyceraldehyde 3-phosphate. D-Glyceraldehyde 3-phosphate <=> Glycerone phosphate (R01015, EC 5.3.1.1). Catalysed by triosephosphate isomerase (TIM): CCNA_01970.
2. D-Glyceraldehyde 3-phosphate <=> 3-Phospho-D-glyceroyl phosphate. D-Glyceraldehyde 3-phosphate + Orthophosphate + NAD+ <=> 3-Phospho-D-glyceroyl phosphate + NADH + H+ (R01061, EC 1.2.1.12). Catalysed by glyceraldehyde 3-phosphate dehydrogenase (phosphorylating): CCNA_03358.
3. 3-Phospho-D-glyceroyl phosphate <=> 3-Phospho-D-glycerate. ATP + 3-Phospho-D-glycerate <=> ADP + 3-Phospho-D-glyceroyl phosphate (R01512, EC 2.7.2.3). Catalysed by phosphoglycerate kinase: CCNA_03359.
4. 3-Phospho-D-glycerate <=> 2-Phospho-D-glycerate. 2-Phospho-D-glycerate <=> 3-Phospho-D-glycerate (R01518, EC 5.4.2.11). Catalysed by 2,3-bisphosphoglycerate-dependent phosphoglycerate mutase: CCNA_02344.
5. 2-Phospho-D-glycerate <=> Phosphoenolpyruvate. 2-Phospho-D-glycerate <=> Phosphoenolpyruvate + H2O (R00658, EC 4.2.1.11). Catalysed by enolase 1/2/3: CCNA_01795.
6. Phosphoenolpyruvate => Pyruvate. ATP + Pyruvate <=> ADP + Phosphoenolpyruvate (R00200, EC 2.7.1.40). Catalysed by pyruvate kinase: CCNA_02130.

[Pyruvate oxidation, pyruvate => acetyl-CoA (module M00307, complete in this genome)]
1. Pyruvate + Thiamin diphosphate => 2-(alpha-Hydroxyethyl)thiamine diphosphate. Pyruvate + Thiamin diphosphate <=> 2-(alpha-Hydroxyethyl)thiamine diphosphate + CO2 (R00014, EC 1.2.4.1). Catalysed by pyruvate dehydrogenase E1 component subunit alpha: CCNA_01799; pyruvate dehydrogenase E1 component subunit beta: CCNA_01800; pyruvate dehydrogenase E1 component: CCNA_01263.
2. 2-(alpha-Hydroxyethyl)thiamine diphosphate + Enzyme N6-(lipoyl)lysine <=> [Dihydrolipoyllysine-residue acetyltransferase] S-acetyldihydrolipoyllysine + Thiamin diphosphate (R03270, EC 1.2.4.1). Catalysed by pyruvate dehydrogenase E1 component subunit alpha: CCNA_01799; pyruvate dehydrogenase E1 component subunit beta: CCNA_01800; pyruvate dehydrogenase E1 component: CCNA_01263.
3. [Dihydrolipoyllysine-residue acetyltransferase] S-acetyldihydrolipoyllysine <=> Acetyl-CoA + Enzyme N6-(dihydrolipoyl)lysine. Acetyl-CoA + Enzyme N6-(dihydrolipoyl)lysine <=> CoA + [Dihydrolipoyllysine-residue acetyltransferase] S-acetyldihydrolipoyllysine (R02569, EC 2.3.1.12). Catalysed by pyruvate dehydrogenase E2 component (dihydrolipoyllysine-residue acetyltransferase): CCNA_01803.
* Alternative to steps 1-3: Pyruvate => Acetyl-CoA. Pyruvate + CoA + NAD+ <=> Acetyl-CoA + CO2 + NADH + H+ (R00209, EC 1.2.1.104). Catalysed by pyruvate dehydrogenase E1 component subunit alpha: CCNA_01799; pyruvate dehydrogenase E1 component subunit beta: CCNA_01800; pyruvate dehydrogenase E1 component: CCNA_01263; dihydrolipoyl dehydrogenase: CCNA_00346, CCNA_01805; pyruvate dehydrogenase E2 component (dihydrolipoyllysine-residue acetyltransferase): CCNA_01803.
4. Enzyme N6-(dihydrolipoyl)lysine <=> Enzyme N6-(lipoyl)lysine. Enzyme N6-(dihydrolipoyl)lysine + NAD+ <=> Enzyme N6-(lipoyl)lysine + NADH + H+ (R07618, EC 1.8.1.4). Catalysed by dihydrolipoyl dehydrogenase: CCNA_00346, CCNA_01805.

[Glycolysis (Embden-Meyerhof pathway), glucose => pyruvate (module M00001, partly present)]
1. alpha-D-Glucose => alpha-D-Glucose 6-phosphate. ATP + alpha-D-Glucose <=> ADP + alpha-D-Glucose 6-phosphate (R01786, EC 2.7.1.2). Catalysed by glucokinase: glk (CCNA_02133), CCNA_03269.
2. alpha-D-Glucose 6-phosphate <=> D-Fructose 6-phosphate (R13199, EC 5.3.1.9). Catalysed by glucose-6-phosphate isomerase: CCNA_00222.
3. D-Fructose 6-phosphate => D-Fructose 1,6-bisphosphate. Reaction R00756 or R05805. No gene is listed for this step.
4. D-Fructose 1,6-bisphosphate <=> Glycerone phosphate + D-Glyceraldehyde 3-phosphate (R01068, EC 4.1.2.13). Catalysed by fructose-bisphosphate aldolase, class II: CCNA_03360.
5. Glycerone phosphate <=> D-Glyceraldehyde 3-phosphate. Reaction R01015 (CCNA_01970), as in step 1 of module M00002.
6. D-Glyceraldehyde 3-phosphate <=> 3-Phospho-D-glyceroyl phosphate. Reaction R01061 (CCNA_03358), as in step 2 of module M00002.
7. 3-Phospho-D-glyceroyl phosphate <=> 3-Phospho-D-glycerate. Reaction R01512 (CCNA_03359), as in step 3 of module M00002.
8. 3-Phospho-D-glycerate <=> 2-Phospho-D-glycerate. Reaction R01518 (CCNA_02344), as in step 4 of module M00002.
9. 2-Phospho-D-glycerate <=> Phosphoenolpyruvate. Reaction R00658 (CCNA_01795), as in step 5 of module M00002.
10. Phosphoenolpyruvate => Pyruvate. Reaction R00200 (CCNA_02130), as in step 6 of module M00002.

[Further reactions]
* D-Fructose 1,6-bisphosphate => D-Fructose 6-phosphate. D-Fructose 1,6-bisphosphate + H2O <=> D-Fructose 6-phosphate + Orthophosphate (R00762, EC 3.1.3.11). Catalysed by fructose-1,6-bisphosphatase I: CCNA_01449; fructose-1,6-bisphosphatase II / sedoheptulose-1,7-bisphosphatase: glpX (CCNA_01448).
* alpha-D-Glucose <=> beta-D-Glucose (R01602, EC 5.1.3.3). Catalysed by aldose 1-epimerase: CCNA_01485, CCNA_03432.
* beta-D-Glucose => beta-D-Glucose 6-phosphate. ATP + beta-D-Glucose <=> ADP + beta-D-Glucose 6-phosphate (R01600, EC 2.7.1.2). Catalysed by glucokinase: glk, CCNA_03269.
* alpha-D-Glucose 6-phosphate <=> beta-D-Glucose 6-phosphate (R02739, EC 5.3.1.9). Catalysed by glucose-6-phosphate isomerase: CCNA_00222.
* alpha-D-Glucose 6-phosphate <=> beta-D-Fructose 6-phosphate (R02740, EC 5.3.1.9). Catalysed by glucose-6-phosphate isomerase: CCNA_00222.
* Pyruvate <=> Phosphoenolpyruvate. ATP + Pyruvate + Orthophosphate <=> AMP + Phosphoenolpyruvate + Diphosphate (R00206, EC 2.7.9.1). Catalysed by pyruvate, orthophosphate dikinase: CCNA_01538.
* Acetate => Acetyl-CoA. ATP + Acetate + CoA <=> AMP + Diphosphate + Acetyl-CoA (R00235, EC 6.2.1.1). Catalysed by acetyl-CoA synthetase: CCNA_03696.
* Acetaldehyde <=> Acetate. Acetaldehyde + NAD+ + H2O <=> Acetate + NADH + H+ (R00710, EC 1.2.1.3). Catalysed by aldehyde dehydrogenase (NAD+): CCNA_00424.
* Acetaldehyde <=> Acetate. Acetaldehyde + NADP+ + H2O <=> Acetate + NADPH + H+ (R00711, EC 1.2.1.-). Catalysed by aldehyde dehydrogenase: CCNA_03695.
* Ethanol <=> Acetaldehyde. Ethanol + NAD+ <=> Acetaldehyde + NADH + H+ (R00754, EC 1.1.1.1). Catalysed by S-(hydroxymethyl)glutathione dehydrogenase / alcohol dehydrogenase: CCNA_02601, CCNA_03124.
* D-Glucose 1-phosphate <=> alpha-D-Glucose 6-phosphate (R00959, EC 5.4.2.2). Catalysed by phosphoglucomutase: CCNA_00083; phosphomannomutase / phosphoglucomutase: CCNA_02347.

[Compounds on the reference map, across all species]
Pyruvate; Acetyl-CoA; D-Glucose; Acetate; Oxaloacetate; Thiamin diphosphate; Phosphoenolpyruvate; Acetaldehyde; D-Fructose 6-phosphate; D-Glucose 1-phosphate; Glycerone phosphate; D-Glyceraldehyde 3-phosphate; (S)-Lactate; 3-Phospho-D-glycerate; beta-D-Glucose; 3-Phospho-D-glyceroyl phosphate; alpha-D-Glucose; D-Fructose 1,6-bisphosphate; Ethanol; 2-Phospho-D-glycerate; alpha-D-Glucose 6-phosphate; 2,3-Bisphospho-D-glycerate; beta-D-Glucose 6-phosphate; Salicin; 2-(alpha-Hydroxyethyl)thiamine diphosphate; Arbutin; Arbutin 6-phosphate; Salicin 6-phosphate; Enzyme N6-(lipoyl)lysine; Enzyme N6-(dihydrolipoyl)lysine; [Dihydrolipoyllysine-residue acetyltransferase] S-acetyldihydrolipoyllysine

[Modules complete in this genome]
* Glycolysis, core module involving three-carbon compounds (M00002)
* Pyruvate oxidation, pyruvate => acetyl-CoA (M00307)

[Related pathways]
* Citrate cycle (TCA cycle); Pentose phosphate pathway; Starch and sucrose metabolism; Pyruvate metabolism; Propanoate metabolism; Carbon fixation by Calvin cycle
